# Phenylalanine metabolism - Ruoffia tabacinasalis
KEGG pathway rtf00360
Organism: Ruoffia tabacinasalis (Prokaryotes > Bacteria > Bacilli > Ruoffia)
The steps and any description are KEGG's general ones. This genome's genes are matched to them by orthology.
Only part of this genome's gene assignments is listed here.
Class: Metabolism > Amino acid metabolism

[Reactions]
  2-Hydroxy-2,4-pentadienoate => 4-Hydroxy-2-oxopentanoate. 2-Hydroxy-2,4-pentadienoate + H2O <=> 4-Hydroxy-2-oxopentanoate (R02601, EC 4.2.1.80). Catalysed by 2-keto-4-pentenoate hydratase: VQP54_04065.
  2-Phenylacetamide => Phenylacetic acid. 2-Phenylacetamide + H2O <=> Phenylacetic acid + Ammonia (R02540, EC 3.5.1.4). Catalysed by amidase: VQP54_05480.
